A KEGG organism pathway
Organism: Pseudodesulfovibrio mercurii (Prokaryotes > Bacteria > Thermodesulfobacteriota > Pseudodesulfovibrio)
The steps and any description are KEGG's general ones. This genome's genes are matched to them by orthology.
Only part of this genome's gene assignments is listed here.

## Genes
- DND132_2829: chaperonin GroEL [K04077; EC 5.6.1.7]
- DND132_3217: chaperonin GroEL [K04077; EC 5.6.1.7]

This pathway is Integrated stress response (ISR) signaling pathway - Pseudodesulfovibrio mercurii.
KEGG pathway ddn04156
Class: Cellular Processes > Cell growth and death
